A KEGG organism pathway
Organism: Moritella marina (Prokaryotes > Bacteria > other Gammaproteobacteria > Moritella)
Genes are placed on KEGG's reference pathway by orthology. The organism may not use every step.
Only part of this genome's gene assignments is listed here.

Reactions:
- 5-Oxopentanoate <=> Glutarate. 5-Oxopentanoate + NAD+ + H2O <=> Glutarate + NADH + H+ (R02401, EC 1.2.1.20). Catalysed by succinate-semialdehyde dehydrogenase / glutarate-semialdehyde dehydrogenase: FR932_12765.
- (S)-2-Hydroxyglutarate => 2-Oxoglutarate. (S)-2-Hydroxyglutarate + Quinone <=> 2-Oxoglutarate + Hydroquinone (R12217, EC 1.1.5.13). Catalysed by (S)-2-hydroxyglutarate dehydrogenase: lhgO (FR932_11815).
- Crotonoyl-CoA => (S)-3-Hydroxybutanoyl-CoA. (S)-3-Hydroxybutanoyl-CoA <=> Crotonoyl-CoA + H2O (R03026, EC 4.2.1.17). Catalysed by 3-hydroxyacyl-CoA dehydrogenase / enoyl-CoA hydratase / 3-hydroxybutyryl-CoA epimerase: FR932_06055, fadJ (FR932_11135); 3-hydroxyacyl-CoA dehydrogenase / enoyl-CoA hydratase / 3-hydroxybutyryl-CoA epimerase / enoyl-CoA isomerase: fadB (FR932_17975).
- (S)-3-Hydroxybutanoyl-CoA <=> Acetoacetyl-CoA. (S)-3-Hydroxybutanoyl-CoA + NAD+ <=> Acetoacetyl-CoA + NADH + H+ (R01975, EC 1.1.1.35). Catalysed by 3-hydroxyacyl-CoA dehydrogenase / enoyl-CoA hydratase / 3-hydroxybutyryl-CoA epimerase: FR932_06055, fadJ; 3-hydroxyacyl-CoA dehydrogenase / enoyl-CoA hydratase / 3-hydroxybutyryl-CoA epimerase / enoyl-CoA isomerase: fadB.
- Acetoacetyl-CoA => Acetyl-CoA. 2 Acetyl-CoA <=> CoA + Acetoacetyl-CoA (R00238, EC 2.3.1.9). Catalysed by acetyl-CoA C-acetyltransferase: FR932_06050, FR932_07405, FR932_18200.
- [Dihydrolipoyllysine-residue succinyltransferase] S-glutaryldihydrolipoyllysine => Glutaryl-CoA. Glutaryl-CoA + Enzyme N6-(dihydrolipoyl)lysine <=> CoA + [Dihydrolipoyllysine-residue succinyltransferase] S-glutaryldihydrolipoyllysine (R02571, EC 2.3.1.61). Catalysed by 2-oxoglutarate dehydrogenase E2 component (dihydrolipoamide succinyltransferase): odhB (FR932_07650).
- Enzyme N6-(dihydrolipoyl)lysine => Enzyme N6-(lipoyl)lysine. Enzyme N6-(dihydrolipoyl)lysine + NAD+ <=> Enzyme N6-(lipoyl)lysine + NADH + H+ (R07618, EC 1.8.1.4). Catalysed by dihydrolipoyl dehydrogenase: FR932_05400, FR932_11740, lpdA (FR932_19335).
- L-Lysine => Cadaverine. L-Lysine <=> Cadaverine + CO2 (R00462, EC 4.1.1.18). Catalysed by lysine decarboxylase: cadA (FR932_18035).
- L-Lysine => N6-(L-1,3-Dicarboxypropyl)-L-lysine. N6-(L-1,3-Dicarboxypropyl)-L-lysine + NAD+ + H2O <=> L-Lysine + 2-Oxoglutarate + NADH + H+ (R00715, EC 1.5.1.7). Catalysed by saccharopine dehydrogenase (NAD+, L-lysine forming): FR932_02790.
- 4-Trimethylammoniobutanoate => Carnitine. 4-Trimethylammoniobutanoate + 2-Oxoglutarate + Oxygen <=> Carnitine + Succinate + CO2 (R02397, EC 1.14.11.1). Catalysed by gamma-butyrobetaine dioxygenase: FR932_13000.

This pathway is Lysine degradation - Moritella marina.
KEGG pathway mmaa00310
Class: Metabolism > Amino acid metabolism
